Pertussis - Basilea psittacipulmonis
KEGG pathway bpsi05133
Organism: Basilea psittacipulmonis (Prokaryotes > Bacteria > Betaproteobacteria > Basilea)
Projected from a reference pathway through KEGG orthologs, so not all of it need apply to this organism.
Class: Human Diseases > Infectious disease: bacterial

Interactions and regulation (reference wiring, genes placed by orthology)
Key: -> activation, -| inhibition, => induced expression, =| repressed expression, --- binding, -+- dissociation, ..> indirect effect, -/- lost interaction, ... state change.
IX83_00420 [fimA] is linked to Heparin (relation type not given)
IX83_01995 [fhaB]/IX83_08200 [fhaB] is linked to Glycolipid (relation type not given)

Genes
IX83_00420: hypothetical protein [K07345]
IX83_00410: fimbrial protein [K07347]
IX83_01995: hypothetical protein [K15125]
IX83_08200: hypothetical protein [K15125]
